Folate Metabolism in Hirschia baltica ATCC 49814
Subsystem of EMBL GEMs Hirschia baltica ATCC 49814, a genome-scale metabolic model of Hirschia baltica ATCC 49814. It holds 12 reactions and 10 genes.
The model file names no subsystems; reactions are grouped by the subsystem or pathway that their identifiers have in BiGG, VMH, KEGG or MetaCyc, so a group may be only a fragment of its pathway.

1. Alkaline phosphatase  Dihydroneopterin (AKP1), EC 3.1.3.1
   2-Amino-4-hydroxy-6-(erythro-1,2,3-trihydroxypropyl)dihydropteridine triphosphate + 3 H2O → Dihydroneopterin + 2 H+ + 3 Phosphate  (cytosol)
   Genes: WP_015826758.1

2. Glycolaldehyde dehydrogenase (GCALDD), EC 1.2.1.21
   Glycolaldehyde + H2O + Nicotinamide adenine dinucleotide → Glycolate + 2 H+ + Nicotinamide adenine dinucleotide - reduced  (cytosol)
   Genes: WP_015828385.1

3. 2-amino-4-hydroxy-6-hydroxymethyldihydropteridine diphosphokinase (HPPK)
   ATP + 2 Amino 4 hydroxy 6 hydroxymethyl 7 8 dihydropteridine → AMP + H+ + 2 Amino 4 hydroxy 6 hydroxymethyl 7 8 dihydropteridine diphosphate  (cytosol)
   Genes: WP_015827404.1

4. Dihydropteroate synthase (FOLD3), EC 2.5.1.15
   4-Aminobenzoate + 2 Amino 4 hydroxy 6 hydroxymethyl 7 8 dihydropteridine diphosphate → Dihydropteroate + Diphosphate  (cytosol)
   Genes: WP_015827404.1 or WP_015828233.1

5. Methylenetetrahydrofolate dehydrogenase (NADP) (MTHFD), EC 1.5.1.5
   5,10-Methylenetetrahydrofolate + Nicotinamide adenine dinucleotide phosphate ⇌ 5,10-Methenyltetrahydrofolate + Nicotinamide adenine dinucleotide phosphate - reduced  (cytosol)
   Genes: WP_015828733.1

6. Methenyltetrahydrofolate cyclohydrolase (MTHFC), EC 3.5.4.9
   H2O + 5,10-Methenyltetrahydrofolate ⇌ 10-Formyltetrahydrofolate + H+  (cytosol)
   Genes: WP_015828733.1

7. Formyltetrahydrofolate deformylase (FTHFD), EC 3.5.1.10
   10-Formyltetrahydrofolate + H2O → Formate + H+ + 5,6,7,8-Tetrahydrofolate  (cytosol)
   Genes: WP_015826741.1

8. Tetrahydrofolate aminomethyltransferase (THFAT), EC 2.1.2.10
   H2O + 5,10-Methenyltetrahydrofolate → 5-Formyltetrahydrofolate + H+  (cytosol)
   Genes: WP_015827215.1

9. 5 formethyltetrahydrofolate cyclo ligase (FTHFCL), EC 6.3.3.2
   5-Formyltetrahydrofolate + ATP → ADP + 5,10-Methenyltetrahydrofolate + Phosphate  (cytosol)
   Genes: WP_015828736.1

10. Methylenetetrahydrofolate dehydrogenase  NAD (MTHFD2i), EC 1.5.1.15
   5,10-Methylenetetrahydrofolate + Nicotinamide adenine dinucleotide → 5,10-Methenyltetrahydrofolate + Nicotinamide adenine dinucleotide - reduced  (cytosol)
   Genes: WP_015828666.1

11. 5,10-methylenetetrahydrofolate reductase (NADH) (MTHFR2), EC 1.5.1.20
   2 H+ + 5,10-Methylenetetrahydrofolate + Nicotinamide adenine dinucleotide - reduced → 5-Methyltetrahydrofolate + Nicotinamide adenine dinucleotide  (cytosol)
   Genes: WP_015826224.1

12. 5,10-methylenetetrahydrofolate reductase (NADH) (MTHFR2_1), EC 1.5.1.20
   H+ + 5,10-Methylenetetrahydrofolate + Nicotinamide adenine dinucleotide - reduced → 5-Methyltetrahydrofolate + Nicotinamide adenine dinucleotide  (cytosol)
   Genes: WP_015826224.1